Oxidative phosphorylation in Hydrococcus rivularis NIES-593

Class: Energy metabolism. Proteins placed by automatic annotation (unreviewed entries).

Member: cytochrome-c oxidase (EC 7.1.1.9). Genes: NIES593_21315 (A0A1U7H848), NIES593_09940 (A0A1U7HJ13)
  4 Fe(II)-[cytochrome c] + O2 + 8 H(+)(in) = 4 Fe(III)-[cytochrome c] + 2 H2O + 4 H(+)(out) [RHEA:11436]
